# Protein biosynthesis > ribosome biogenesis > small ribosomal subunit (SSU) > SSU processome > pre-40S ribosomal subunit nuclear assembly > UtpA module > assembly factor (UTP4/PCN)

Organism: Marchantia polymorpha
Source: MapMan bin assignment (PLAZA 5.0)

Genes assigned to this bin (1):
- Mapoly0027s0127

Identifier: 17.1.3.2.1.2.1
Parent bin: Protein biosynthesis > ribosome biogenesis > small ribosomal subunit (SSU) > SSU processome > pre-40S ribosomal subunit nuclear assembly > UtpA module
